One subsystem of EMBL GEMs Chthoniobacter flavus Ellin428, a genome-scale metabolic model of Chthoniobacter flavus Ellin428: 25 reactions and 33 genes.
The model file names no subsystems; reactions are grouped by the subsystem or pathway that their identifiers have in BiGG, VMH, KEGG or MetaCyc, so a group may be only a fragment of its pathway.

- Ethanol + Nicotinamide adenine dinucleotide phosphate <=> Acetaldehyde + H+ + Nicotinamide adenine dinucleotide phosphate - reduced in the cytosol. Alcohol dehydrogenase (ethanol, NADP) (EC 1.1.1.1, 1.1.1.184, 1.1.1.2), encoded by WP_006983337.1.
- D-Glycerate 2-phosphate <=> H2O + Phosphoenolpyruvate in the cytosol. Enolase (EC 4.2.1.11), encoded by WP_006982230.1.
- ADP + H+ + Phosphoenolpyruvate => ATP + Pyruvate in the cytosol. Pyruvate kinase (EC 2.7.1.40), encoded by WP_006978453.1 or WP_006982158.1 or WP_006982159.1 or WP_042726235.1.
- Coenzyme A + Nicotinamide adenine dinucleotide + Pyruvate => Acetyl-CoA + CO2 + Nicotinamide adenine dinucleotide - reduced in the cytosol. Pyruvate dehydrogenase (EC 2.3.1.12), encoded by WP_006977454.1 and WP_006977455.1 and WP_006977456.1 and WP_006977457.1.
- ATP + H2O + Pyruvate => AMP + 2 H+ + Phosphoenolpyruvate + Phosphate in the cytosol. Phosphoenolpyruvate synthase (EC 2.7.9.2), encoded by WP_006980689.1.
- D-Glucose 1-phosphate + H2O => D-Glucose + Phosphate in the periplasm. Glucose-1-phosphatase (EC 3.1.3.10), encoded by WP_006981614.1.
- Beta D glucose 6 phosphate <=> D-Fructose 6-phosphate in the cytosol. Glucose 6 phosphate isomerase (EC 5.3.1.9), encoded by WP_006977581.1.
- D-Fructose 6-phosphate <=> Dihydroxyacetone + Glyceraldehyde 3-phosphate in the cytosol. Fructose 6-phosphate aldolase (EC 4.1.2), no gene assigned.
- D-Fructose 1,6-bisphosphate <=> Dihydroxyacetone phosphate + Glyceraldehyde 3-phosphate in the cytosol. Fructose-bisphosphate aldolase (EC 4.1.2.13), encoded by WP_006980249.1 or WP_006982813.1 or WP_006982898.1.
- Dihydroxyacetone phosphate <=> Glyceraldehyde 3-phosphate in the cytosol. Triose-phosphate isomerase (EC 5.3.1.1), encoded by WP_006979218.1.
- Glyceraldehyde 3-phosphate + Nicotinamide adenine dinucleotide + Phosphate <=> 3-Phospho-D-glyceroyl phosphate + H+ + Nicotinamide adenine dinucleotide - reduced in the cytosol. Glyceraldehyde-3-phosphate dehydrogenase (EC 1.2.1.59), encoded by WP_006979215.1.
- 3-Phospho-D-glycerate + ATP <=> 3-Phospho-D-glyceroyl phosphate + ADP in the cytosol. Phosphoglycerate kinase (EC 2.7.2.3), encoded by WP_006979217.1 or WP_006979218.1.
- ATP + D-Fructose 6-phosphate => ADP + D-Fructose 1,6-bisphosphate + H+ in the cytosol. Phosphofructokinase (EC 2.7.1.11), encoded by WP_006981856.1.
- D-Fructose 1,6-bisphosphate + H2O => D-Fructose 6-phosphate + Phosphate in the cytosol. Fructose-bisphosphatase (EC 3.1.3.11), encoded by WP_006980380.1.
- D-Glucose 6-phosphate <=> D-Fructose 6-phosphate in the cytosol. Glucose-6-phosphate isomerase (EC 5.3.1.9), encoded by WP_006977581.1.
- Nicotinamide adenine dinucleotide + Dihydrolipolprotein => H+ + Nicotinamide adenine dinucleotide - reduced + Lipoylprotein in the cytosol. Glycine-cleavage complex (EC 1.8.1.4), encoded by WP_006977454.1.
- ATP + D-Glucose => ADP + D-Glucose 6-phosphate + H+ in the cytosol. Hexokinase (D-glucose:ATP) (EC 2.7.1.2), encoded by WP_006979880.1 or WP_006982321.1.
- GTP + Oxaloacetate => CO2 + GDP + Phosphoenolpyruvate in the cytosol. PEPCK re (EC 4.1.1.32), encoded by WP_006983402.1.
- D-Glycerate 2-phosphate <=> 3-Phospho-D-glycerate in the cytosol. Phosphoglycerate mutase (EC 5.4.2.12), encoded by WP_006977592.1 or WP_006979484.1 or WP_006979737.1.
- Glycogen => Branching glycogen in the cytosol. 1,4-alpha-glucan branching enzyme (glycogen -> bglycogen) (EC 2.4.1.18), encoded by WP_006978333.1.
- Branching glycogen + Phosphate => D-Glucose 1-phosphate in the cytosol. Glycogen phosphorylase (EC 2.4.1.1), encoded by WP_006980215.1.
- ATP + D-Glucose 1-phosphate + H+ => ADPglucose + Diphosphate in the cytosol. Glucose-1-phosphate adenylyltransferase (EC 2.7.7.27), encoded by WP_006981614.1.
- ADPglucose => ADP + Glycogen + H+ in the cytosol. Glycogen synthase (ADPGlc) (EC 2.4.1.21), encoded by WP_006980415.1 or WP_083805287.1.
- Glycogen + Phosphate => D-Glucose 1-phosphate in the cytosol. Glycogen phosphorylase, encoded by WP_006978333.1 or WP_006980215.1 or WP_006980557.1.
- Branching glycogen => Glycogen in the cytosol. Glycogen debranching enzyme (bglycogen -> glycogen) (EC 2.4.1.18), encoded by WP_006982560.1.

Subsystem: Glycolysis / Gluconeogenesis